Organism: Bos taurus

Receptors in cell-cell communication lists:
- MCHR1: listed by ConnectomeDB2025; inferred from the human pair; PMID 10421367, 10421368, 11375253, 11478907, 11839762
- MCHR2: listed by ConnectomeDB2025; inferred from the human pair; PMID 11274220, 11404457, 11416225, 11478907, 11839762

Ligand: PMCH